CoA synthesis in Paeniclostridium sordellii AM370
Subsystem of AGORA2 Paeniclostridium sordellii AM370, a genome-scale metabolic model of Paeniclostridium sordellii AM370, version 2.01. It holds 9 reactions and 7 genes.
Reactions are grouped by the subsystem they have in other AGORA2 strains.

1. acyl-carrier protein synthase (ACPS1), EC 2.7.8.7
   apoprotein + CoA => acyl carrier protein + H+ + adenosine 3,5-bismonophosphate(4-)  (cytoplasm)
   Genes: Paeniclostridium_sordellii_AM370__.RAST.CDS.177

2. 3-methyl-2-oxobutanoate hydroxymethyltransferase (MOHMT), EC 2.1.2.11
   3-methyl-2-oxobutanoate + H2O + 5,10-Methylenetetrahydrofolate => 2-Dehydropantoate + 5,6,7,8-Tetrahydrofolate  (cytoplasm)
   Genes: Paeniclostridium_sordellii_AM370__.RAST.CDS.963

3. pantothenate synthase (PANTS), EC 6.3.2.1
   beta-alanine + ATP + (R)-Pantoate => AMP + H+ + (R)-Pantothenate + Diphosphate  (cytoplasm)
   Genes: Paeniclostridium_sordellii_AM370__.RAST.CDS.964

4. Pantothenate Kinase (PNTK), EC 2.7.1.33
   ATP + (R)-Pantothenate => D-4-Phosphopantothenate + ADP + H+  (cytoplasm)
   Genes: Paeniclostridium_sordellii_AM370__.RAST.CDS.3321

5. Phosphopantothenate-Cysteine Ligase (PPNCL3), EC 6.3.2.-, 6.3.2.5
   D-4-Phosphopantothenate + ATP + L-cysteine => N-((R)-4-Phosphopantothenoyl)-L-cysteine + AMP + H+ + Diphosphate  (cytoplasm)
   Genes: Paeniclostridium_sordellii_AM370__.RAST.CDS.2893

6. Phosphopantothenoylcysteine Decarboxylase (PPCDC), EC 4.1.1.36
   N-((R)-4-Phosphopantothenoyl)-L-cysteine + H+ => CO2 + Pantetheine 4-phosphate  (cytoplasm)
   Genes: Paeniclostridium_sordellii_AM370__.RAST.CDS.2893 and Paeniclostridium_sordellii_AM370__.RAST.CDS.2893

7. Phosphopantetheine Adenylyltransferase (Ec 2.7.7.3) (PTPAT)
   ATP + H+ + Pantetheine 4-phosphate => Dephospho-CoA + Diphosphate  (cytoplasm)
   Genes: Paeniclostridium_sordellii_AM370__.RAST.CDS.2874

8. Dephospho Coenzyme A Kinase (DPCOAK), EC 2.7.1.24
   ATP + Dephospho-CoA => ADP + CoA + H+  (cytoplasm)
   Genes: Paeniclostridium_sordellii_AM370__.RAST.CDS.471

9. (R)-4-Phosphopantothenate:L-Cysteine Ligase Ec:6.3.2.5 (r0671)
   D-4-Phosphopantothenate + CTP + L-cysteine => N-((R)-4-Phosphopantothenoyl)-L-cysteine + CMP + H+ + Diphosphate  (cytoplasm)
   Genes: Paeniclostridium_sordellii_AM370__.RAST.CDS.2893

Genes: Paeniclostridium_sordellii_AM370__.RAST.CDS.177, Paeniclostridium_sordellii_AM370__.RAST.CDS.471, Paeniclostridium_sordellii_AM370__.RAST.CDS.963, Paeniclostridium_sordellii_AM370__.RAST.CDS.964, Paeniclostridium_sordellii_AM370__.RAST.CDS.3321, Paeniclostridium_sordellii_AM370__.RAST.CDS.2893, Paeniclostridium_sordellii_AM370__.RAST.CDS.2874